MapMan bin: Cell cycle organisation > organelle division > plastid division
Species: Citrus clementina
Database: MapMan bin assignment (PLAZA 5.0)
Identifier: 13.6.1
Parent bin: Cell cycle organisation > organelle division
Child terms with annotated genes: Cell cycle organisation > organelle division > plastid division > FtsZ prokaryotic-tubulin filaments (3); Cell cycle organisation > organelle division > plastid division > FtsZ ring placement (6); Cell cycle organisation > organelle division > plastid division > dynamin-like protein (ARC5) (1); Cell cycle organisation > organelle division > plastid division > ARC5-recruitment factor (PDV) (2); Cell cycle organisation > organelle division > plastid division > regulatory protein (GC1/SulA) (1); Cell cycle organisation > organelle division > plastid division > plastid-nucleoid partitioning factor (YLMG1) (2); Cell cycle organisation > organelle division > plastid division > thylakoid integrity regulatory factor (FZL) (1); Cell cycle organisation > organelle division > plastid division > peptidoglycan system (11)

Cell cycle organisation > organelle division > plastid division > FtsZ prokaryotic-tubulin filaments (3):
- LOC18033777 (cell division protein FtsZ homolog 2-1, chloroplastic)
- LOC18039257 (cell division protein FtsZ homolog 2-1, chloroplastic)
- LOC18054950 (cell division protein FtsZ homolog 1, chloroplastic)

Cell cycle organisation > organelle division > plastid division > FtsZ ring placement (6):
LOC18040325, LOC18040640, LOC18047620, LOC18031474, LOC18043613, Ciclev10006553m.g

Cell cycle organisation > organelle division > plastid division > dynamin-like protein (ARC5) (1):
LOC18043040

Cell cycle organisation > organelle division > plastid division > ARC5-recruitment factor (PDV) (2):
LOC18032057 LOC18035675

Cell cycle organisation > organelle division > plastid division > regulatory protein (GC1/SulA) (1):
LOC18034829

Cell cycle organisation > organelle division > plastid division > plastid-nucleoid partitioning factor (YLMG1) (2):
- Ciclev10033520m.g
- LOC18051480 (ylmG homolog protein 1-2, chloroplastic)

Cell cycle organisation > organelle division > plastid division > thylakoid integrity regulatory factor (FZL) (1):
LOC18049456

Cell cycle organisation > organelle division > plastid division > peptidoglycan system (11):
Ciclev10023335m.g, LOC18031689, LOC18032393, LOC18038132, LOC18039684, LOC18041966, LOC18043208, LOC18046786, LOC18048651, LOC18049220, LOC18050708
